Organism: Candidatus Pelagibacter IMCC9063, genome GCF_000195085.1 (Alphaproteobacteria); 11 of 15 orthologous groups of one pathway present.

- AccA, Acetyl-CoA carboxylase alpha subunit (COG0825; EC 6.4.1.2): SAR11G3_RS00685 (WP_013694791.1, 361 aa)
- AccB, Biotin carboxyl carrier protein (COG0511): SAR11G3_RS02910 (WP_041862484.1, 1001 aa), SAR11G3_RS04465 (WP_013695595.1, 143 aa)
- AccD, Acetyl-CoA carboxylase beta subunit (COG0777; EC 6.4.1.2): SAR11G3_RS02730 (WP_013695225.1, 313 aa)
- FabD, Malonyl CoA-acyl carrier protein transacylase (COG0331; EC 2.3.1.39): SAR11G3_RS04355 (WP_013695572.1, 306 aa)
- FabG, 3-oxoacyl-[acyl-carrier-protein] reductase (COG1028; EC 1.1.1.100): SAR11G3_RS00470 (WP_013694746.1, 267 aa), SAR11G3_RS01135 (WP_013694889.1, 248 aa), SAR11G3_RS01245 (WP_013694912.1, 232 aa), SAR11G3_RS03430 (WP_013695373.1, 250 aa), SAR11G3_RS03805 (WP_013695455.1, 252 aa), SAR11G3_RS03855 (WP_013695465.1, 253 aa), SAR11G3_RS04360 (WP_013695573.1, 246 aa), SAR11G3_RS04545 (WP_013695613.1, 236 aa), SAR11G3_RS07030 (WP_081456295.1, 201 aa)
- FabA, 3-hydroxymyristoyl/3-hydroxydecanoyl-[acyl carrier protein] dehydratase (COG0764; EC 4.2.1.59): SAR11G3_RS01525 (WP_013694973.1, 170 aa), SAR11G3_RS04875 (WP_041862378.1, 151 aa)
- FabI, Enoyl-[acyl-carrier-protein] reductase (COG0623; EC 1.3.1.9): SAR11G3_RS01535 (WP_013694975.1, 262 aa)
- FabB, 3-oxoacyl-[acyl-carrier-protein] synthase (COG0304; EC 2.3.1.41): SAR11G3_RS01530 (WP_013694974.1, 405 aa)
- PaaJ, Acetyl-CoA acetyltransferase (COG0183; EC 2.3.1.9): SAR11G3_RS04165 (WP_013695529.1, 396 aa)
- CaiD, Enoyl-CoA hydratase/carnithine racemase (COG1024; EC 4.2.1.17;EC 4.2.1.149): SAR11G3_RS06135 (WP_013695935.1, 262 aa)
- AcpP, Acyl carrier protein (COG0236): SAR11G3_RS04365 (WP_013695574.1, 79 aa)
Not found in this genome: AccC (COG0439), FabH (COG0332), FadB (COG1250), CaiA (COG1960)

Pathway or system: Fatty acids biosynthesis.
